Pathway: Fructose and mannose metabolism - Corynebacterium appendicis
KEGG pathway capp00051
Organism: Corynebacterium appendicis (Prokaryotes > Bacteria > Actinomycetota > Corynebacterium)
The steps and any description are KEGG's general ones. This genome's genes are matched to them by orthology.
Class: Metabolism > Carbohydrate metabolism

GDP-Man biosynthesis, Fru-6P => GDP-Man (module M01000, complete in this genome)
1. D-Fructose 6-phosphate <=> D-Mannose 6-phosphate. D-Mannose 6-phosphate <=> D-Fructose 6-phosphate (R00772, EC 5.3.1.8). Catalysed by mannose-6-phosphate isomerase: manA1 (CAPP_02500), manA2 (CAPP_03660).
2. D-Mannose 6-phosphate <=> D-Mannose 1-phosphate (R01818, EC 5.4.2.8). Catalysed by phosphomannomutase: algC (CAPP_02490).
3. D-Mannose 1-phosphate => GDP-mannose. GTP + D-Mannose 1-phosphate <=> Diphosphate + GDP-mannose (R00885, EC 2.7.7.13). Catalysed by mannose-1-phosphate guanylyltransferase: hddC (CAPP_02470).

Further reactions
  D-Fructose 6-phosphate => D-Fructose 1,6-bisphosphate. ATP + D-Fructose 6-phosphate <=> ADP + D-Fructose 1,6-bisphosphate (R00756, EC 2.7.1.11). Catalysed by ATP-dependent phosphofructokinase / diphosphate-dependent phosphofructokinase: pfkA (CAPP_05090).
  D-Fructose 1,6-bisphosphate => D-Fructose 6-phosphate. D-Fructose 1,6-bisphosphate + H2O <=> D-Fructose 6-phosphate + Orthophosphate (R00762, EC 3.1.3.11). Catalysed by fructose-1,6-bisphosphatase II: glpX (CAPP_03970).
  D-Fructose 6-phosphate <=> D-Fructose 1,6-bisphosphate. Diphosphate + D-Fructose 6-phosphate <=> Orthophosphate + D-Fructose 1,6-bisphosphate (R00764, EC 2.7.1.90). Catalysed by ATP-dependent phosphofructokinase / diphosphate-dependent phosphofructokinase: pfkA.
  D-Fructose 1,6-bisphosphate <=> D-Glyceraldehyde 3-phosphate. D-Fructose 1,6-bisphosphate <=> Glycerone phosphate + D-Glyceraldehyde 3-phosphate (R01068, EC 4.1.2.13). Catalysed by fructose-bisphosphate aldolase, class I: fda (CAPP_04070); fructose-bisphosphate aldolase, class II: fba (CAPP_10165).
  D-Glyceraldehyde 3-phosphate <=> Glycerone phosphate (R01015, EC 5.3.1.1). Catalysed by triosephosphate isomerase (TIM): tpiA (CAPP_06310).
  D-Fructose 1-phosphate <=> Glycerone phosphate + D-Glyceraldehyde (R02568, EC 4.1.2.13). Catalysed by fructose-bisphosphate aldolase, class I: fda; fructose-bisphosphate aldolase, class II: fba.
  D-Fructose 1-phosphate => D-Fructose 1,6-bisphosphate. ATP + D-Fructose 1-phosphate <=> ADP + D-Fructose 1,6-bisphosphate (R13203, EC 2.7.1.56). Catalysed by 1-phosphofructokinase: pfkB (CAPP_07005).
  D-Fructose => D-Fructose 1-phosphate. Protein N(pi)-phospho-L-histidine + D-Fructose <=> Protein histidine + D-Fructose 1-phosphate (R03232, EC 2.7.1.202). Catalysed by fructose PTS system EIIBC or EIIC component: fruA (CAPP_07010).
  D-Allose 6-phosphate <=> D-Allulose 6-phosphate (R09030, EC 5.3.1.6). Catalysed by ribose 5-phosphate isomerase B: rpiB (CAPP_09050).

Modules complete in this genome
  GDP-Man biosynthesis, Fru-6P => GDP-Man (M01000)
